Organism: Rattus norvegicus (translated from human by orthology)
Evidence: text mining, prediction, high-throughput screens or automatic expansion of pathway diagrams; not curated as such by hand

Text-mined or predicted regulation:
1. Transcription factors without a cited paper, each regulates transcription of [this gene product]: A0A8I5ZMQ8, Egr1, Ets1 [PAZAR, DoRothEA confidence D]; A6JMJ5, Six5, Tbp [ENCODE-proximal]

Target: Sugp1
Identifier: Q68FU8
Protein name: SURP and G-patch domain-containing protein 1